EMBL GEMs Sinomicrobium oceani CGMCC 1 12145: Fatty Acid Degradation
Organism: Sinomicrobium oceani CGMCC 1 12145
3 reactions and 5 genes.
The model file names no subsystems; reactions are grouped by the subsystem or pathway that their identifiers have in BiGG, VMH, KEGG or MetaCyc, so a group may be only a fragment of its pathway.

1. Acyl-CoA dehydrogenase (butanoyl-CoA), EC 1.3.99.2
   Crotonoyl-CoA + H+ + NADH => Butanoyl-CoA + NAD+  (cytosol)
   Genes: WP_072316480.1 or WP_072316988.1 or WP_072319018.1

2. Acyl-CoA dehydrogenase (hexanoyl-CoA), EC 1.3.1.44
   H+ + Trans-Hex-2-enoyl-CoA + NADH => Hexanoyl-CoA (n-C6:0CoA) + NAD+  (cytosol)
   Genes: WP_072316480.1

3. Fatty acid  CoA ligase  tetradecanoate
   ATP + CoA + Tetradecanoate (n-C14:0) => AMP + Diphosphate + Tetradecanoyl-CoA (n-C14:0CoA)  (cytosol)
   Genes: WP_072315908.1 or WP_072316530.1

Genes: WP_072316480.1, WP_072316988.1, WP_072319018.1, WP_072315908.1, WP_072316530.1